Organism: Mus musculus (translated from human by orthology)

Regulation collected from pathway and interaction resources:
- E2f4 (Transcription factor E2F4) regulates transcription of [this gene product] [HTRIdb, JASPAR, ReMap, DoRothEA confidence C; PMID 17531812]
- Foxp3 (Forkhead box protein P3) regulates transcription of [this gene product] [HTRIdb; PMID 20554955]
- Binding partners, no direction known: Ctbp1 [HINT, Lit-BM-17; PMID 31041561, 33961781, 24722188, 26186194]; Ctbp2 [HINT, IntAct; PMID 35271311, 25416956]

Target: Nol4l
Identifier: Q3TZG8